Aliivibrio_sp__A37_bc81__testmultiplegenomes_RAST_fbamodel_SEED_model (TheMEMOLab/SalmonMicrobialGenomeAtlas_SMGA): Fatty Acid Degradation
Organism: Aliivibrio sp.
9 reactions and 7 genes.
The model file names no subsystems; reactions are grouped by the subsystem or pathway that their identifiers have in BiGG, VMH, KEGG or MetaCyc, so a group may be only a fragment of its pathway.

reaction | equation | compartment | EC | gene rule | PMID
Acetyl-CoA:acetyl-CoA C-acetyltransferase | 2 Acetyl-CoA -> CoA + Acetoacetyl-CoA | cytosol_0 | 2.3.1.9 | Aliivibrio_sp._A37_bc81__testmultiplegenomes.RAST.CDS.1317 or Aliivibrio_sp._A37_bc81__testmultiplegenomes.RAST.CDS.2067 | -
(S)-3-Hydroxybutanoyl-CoA:NAD+ oxidoreductase | NAD + (S)-3-Hydroxybutyryl-CoA <-> NADH + H+ + Acetoacetyl-CoA | cytosol_0 | 1.1.1.211, 1.1.1.35 | (Aliivibrio_sp._A37_bc81__testmultiplegenomes.RAST.CDS.2068 or Aliivibrio_sp._A37_bc81__testmultiplegenomes.RAST.CDS.1316 or Aliivibrio_sp._A37_bc81__testmultiplegenomes.RAST.CDS.1315) or (Aliivibrio_sp._A37_bc81__testmultiplegenomes.RAST.CDS.1315 or Aliivibrio_sp._A37_bc81__testmultiplegenomes.RAST.CDS.3914 or Aliivibrio_sp._A37_bc81__testmultiplegenomes.RAST.CDS.2068 or Aliivibrio_sp._A37_bc81__testmultiplegenomes.RAST.CDS.1316) | -
(S)-3-Hydroxybutanoyl-CoA hydro-lyase | (S)-3-Hydroxybutyryl-CoA -> H2O + Crotonyl-CoA | cytosol_0 | 4.2.1.-, 4.2.1.17, 4.2.1.55 | Aliivibrio_sp._A37_bc81__testmultiplegenomes.RAST.CDS.2068 or Aliivibrio_sp._A37_bc81__testmultiplegenomes.RAST.CDS.1316 or Aliivibrio_sp._A37_bc81__testmultiplegenomes.RAST.CDS.3914 or Aliivibrio_sp._A37_bc81__testmultiplegenomes.RAST.CDS.1315 | -
Octanoyl-CoA:oxygen 2-oxidoreductase | FAD + H+ + Octanoyl-CoA <-> FADH2 + (2E)-Octenoyl-CoA | cytosol_0 | 1.3.3.6, 1.3.99.-, 1.3.99.13 | Aliivibrio_sp._A37_bc81__testmultiplegenomes.RAST.CDS.1442 | -
Decanoyl-CoA:(acceptor) 2,3-oxidoreductase | FAD + H+ + Decanoyl-CoA <-> FADH2 + (2E)-Decenoyl-CoA | cytosol_0 | 1.3.3.6, 1.3.99.-, 1.3.99.13 | Aliivibrio_sp._A37_bc81__testmultiplegenomes.RAST.CDS.1442 | -
Tetradecanoyl-CoA:(acceptor) 2,3-oxidoreductase | FAD + H+ + Myristoyl-CoA <-> FADH2 + (2E)-Tetradecenoyl-CoA | cytosol_0 | 1.3.3.6, 1.3.99.-, 1.3.99.13 | Aliivibrio_sp._A37_bc81__testmultiplegenomes.RAST.CDS.1442 | -
(S)-3-Hydroxybutanoyl-CoA 3-epimerase | (S)-3-Hydroxybutyryl-CoA <-> (R)-3-Hydroxybutanoyl-CoA | cytosol_0 | 5.1.2.3 | Aliivibrio_sp._A37_bc81__testmultiplegenomes.RAST.CDS.1316 or Aliivibrio_sp._A37_bc81__testmultiplegenomes.RAST.CDS.2068 or Aliivibrio_sp._A37_bc81__testmultiplegenomes.RAST.CDS.1315 | -
Palmitoyl-CoA:oxygen 2-oxidoreductase | FAD + H+ + Palmitoyl-CoA <-> FADH2 + (2E)-Hexadecenoyl-CoA | cytosol_0 | 1.3.3.6, 1.3.8.9, 1.3.99.- | Aliivibrio_sp._A37_bc81__testmultiplegenomes.RAST.CDS.1442 | -
Hexanoyl-CoA:(acceptor) 2,3-oxidoreductase | FAD + H+ + Hexanoyl-CoA <-> FADH2 + (2E)-Hexenoyl-CoA | cytosol_0 | 1.3.3.6, 1.3.8.1, 1.3.99.- | Aliivibrio_sp._A37_bc81__testmultiplegenomes.RAST.CDS.1442 | -